Streptomycin biosynthesis - Kineococcus sp. DHX-1
KEGG pathway kih00521
Organism: Kineococcus sp. DHX-1
Genes are placed on KEGG's reference pathway by orthology. The organism may not use every step.
Only part of this genome's gene assignments is listed here.
Class: Metabolism > Biosynthesis of other secondary metabolites

[Reactions]
D-Glucose 1-phosphate <=> D-Glucose 6-phosphate (R08639, EC 5.4.2.2). Catalysed by phosphoglucomutase: pgm (ACFEMC_21160).
